MapMan bin: Solute transport > channels > AMT family > ammonium transporter (AMT1)
Species: Beta vulgaris subsp. vulgaris
Database: MapMan bin assignment (MapMan store resource 534)
Identifier: 24.3.4.1
Parent bin: Solute transport > channels > AMT family

Genes assigned to this bin (5):
- bv3_069690_chur
- bv4_077340_doya
- bv4_077360_rcip
- bv7_166190_cmyu
- bv7_172350_uupo
